Organism: Chenopodium quinoa
Source: MapMan bin assignment (MapMan store resource 546)

Genes assigned to this bin (2):
- aur62013788-ra
- aur62023368-ra

MapMan bin: Photosynthesis > calvin cycle > ribulose-1,5-bisphosphat carboxylase/oxygenase (RuBisCo) activity > RuBisCo assembly > auxiliary co-chaperone (CPN10)
Identifier: 1.2.1.2.3
Parent bin: Photosynthesis > calvin cycle > ribulose-1,5-bisphosphat carboxylase/oxygenase (RuBisCo) activity > RuBisCo assembly
